# Nucleotide excision repair - Corynebacterium kefirresidentii
KEGG pathway ckf03420
Organism: Corynebacterium kefirresidentii (Prokaryotes > Bacteria > Actinomycetota > Corynebacterium)
Derived from the reference map by orthology, which does not show that the pathway is active here.
Class: Genetic Information Processing > Replication and repair

Nucleotide excision repair (NER) is a mechanism to recognize and repair bulky DNA damage caused by compounds, environmental carcinogens, and exposure to UV-light. In humans hereditary defects in the NER pathway are linked to at least three diseases: xeroderma pigmentosum (XP), Cockayne syndrome (CS), and trichothiodystrophy (TTD). The repair of damaged DNA involves at least 30 polypeptides within two different sub-pathways of NER known as transcription-coupled repair (TCR-NER) and global genome repair (GGR-NER). TCR refers to the expedited repair of lesions located in the actively transcribed strand of genes by RNA polymerase II (RNAP II). In GGR-NER the first step of damage recognition involves XPC-hHR23B complex together with XPE complex (in prokaryotes, uvrAB complex). The following steps of GGR-NER and TCR-NER are similar.

## Genes
  mfd (I6I12_08615): transcription-repair coupling factor [K03723; EC 5.6.2.4]
  uvrA (I6I12_07220): excinuclease ABC subunit UvrA [K03701]
  I6I12_11190: excinuclease ABC subunit UvrA [K03701]
  uvrB (I6I12_07255): excinuclease ABC subunit UvrB [K03702]
  uvrC (I6I12_06400): excinuclease ABC subunit UvrC [K03703]
  pcrA (I6I12_09050): DNA helicase PcrA [K03657; EC 5.6.2.4]
  I6I12_09600: ATP-dependent DNA helicase UvrD2 [K03657; EC 5.6.2.4]
  I6I12_09615: ATP-dependent helicase [K03657; EC 5.6.2.4]
  polA (I6I12_07300): DNA polymerase I [K02335; EC 2.7.7.7]
  ligA (I6I12_07650): NAD-dependent DNA ligase LigA [K01972; EC 6.5.1.2]
  I6I12_09270: DEAD/DEAH box helicase [K10843; EC 5.6.2.4]
